EMBL GEMs Agromyces italicus DSM 16388: Exchange and demand reactions
Organism: Agromyces italicus DSM 16388
179 reactions.

Boundary reactions, extracellular space, both ways: (S)-Propane-1,2-diol; D-Glucose; H2O; 2',3'-Cyclic AMP; 2',3'-Cyclic CMP; 2',3'-Cyclic GMP; 2',3'-Cyclic UMP; 2-Dehydro-D-gluconate; H+; Bicarbonate; 2 Hydroxymethyl phenol; 2-Phosphoglycolate; 3'-AMP; 3'-cmp; 3'-GMP; 3 Hydroxyphenylacetic acid; 3'-UMP; L-Alanine; 4-Hydroxy-L-threonine; Chloride; L-Arabinose; L Arabinitol; 4-Aminobutanoate; Acetoacetate; Acetaldehyde; Choline; Phosphate; Adenosine; Inosine; Ammonium; Adenine; Agmatine; L-Malate; D-Alanyl-D-alanine; L-Asparagine; D-Alanine; L-Glutamine; L-Serine; L-Arginine; AMP; Cys-Gly; Maltose; D Arabinose; Arbutin; L-Lysine; Ornithine; L-Aspartate; Potassium; L-Proline; Cellobiose; Methanol; Alpha Methyl D glucoside; Beta Methylglucoside; Butanesulfonate; Benzoate; Calcium; Choline sulfate; Magnesium; Mn2+; Co2+; Zinc; Succinate; Formate; CMP; CO2; Cu2+; Cu+; O2; L-Glutamate; Cytidine; Diacetyl; Deoxyadenosine; DAMP; Decanoate (n-C10:0); DCMP; Deoxycytidine; DGMP; Deoxyguanosine; Dihydroxyacetone; Deoxyribose; DTMP; Tetradecanoate (n-C14:0); Ethanolamine; Ethanol; Fe2+; Folate; Fructoselysine; Fumarate; Sn-Glycero-3-phosphoethanolamine; Glycerophosphoglycerol; D-Galactose; Galactitol; Reduced glutathione; D-Gluconate; D-Glucarate; D-Glucuronate; Beta-1,3/1,4-glucan (Barley, n=6, Glc beta1->3,4 Glc); Beta-1,3/1,4-glucan (Barley, n=4, Glc beta1->3,4 Glc); Glycerol 3-phosphate; D-Glyceraldehyde; Glycine betaine; (R)-Glycerate; Glycerol; GMP; Guanosine; Oxidized glutathione; Hydrogen peroxide; Guanine; Carbonic acid; Hydrogen sulfide; 3-hydroxycinnamic acid; Protoheme; L-Histidine; 4-Hydroxyphenylacetate; 3-(3-hydroxy-phenyl)propionate; Hydroquinone; Hypoxanthine; Hexanoate (n-C6:0); Isobutyrate; Indole 3 acetaldehyde; IMP; Alpha L Arabinan; Lactose; L-Lactate; Laminaribiose; Laminarin (n=30 repeat units, beta -1,3 glc); Maltoheptaose; D-Mannose 1-phosphate; Two linked disacharide pentapeptide murein units (uncrosslinked, middle of chain); Two disacharide linked murein units, pentapeptide crosslinked tetrapeptide (A2pm->D-ala) (middle of chain); Two disacharide linked murein units, pentapeptide corsslinked tripeptide (A2pm->A2pm) (middle of chain); Three linked disacharide pentapeptide murein units (uncrosslinked, middle of chain); Three disacharide linked murein units (pentapeptide crosslinked tetrapeptide (A2pm->D-ala) tetrapeptide corsslinked tetrapeptide (A2pm->D-ala)) (middle of chain); Melibiose; L-Methionine; Undecaprenyl-diphospho-N-acetylmuramoyl-(N-acetylglucosamine)-L-ala-D-glu-meso-2,6-diaminopimeloyl-D-ala-D-ala; Undecaprenyl diphosphate; NMN; Nitrite; UMP; N Ribosylnicotinamide C11H15N2O5; Nitrate; Nitric oxide; Uridine; Undecaprenyl diphosphate galactose-rhamnose-mannose-abequose-acetyl; Octanoate (n-C8:0); Phenylacetaldehyde; Phenylacetic acid; (R)-Pantothenate; L-Prolinylglycine.
Boundary reactions, extracellular space, both ways: Putrescine; Sulfate; Raffinose; Spermidine; Urea; D-Ribose; Salmochelin-S4-Fe-III; Salmochelin-S4; Salicin; D-Sorbitol; Shikimate; Sulfur; Sucrose; Thiamin; Thymine; Trehalose; Thiosulfate; Tetradecenoate (n-C14:1); Uracil; Xanthine; Xanthosine 5'-phosphate; Xanthosine; Xylan (4 backbone units, 1 glcur side chain); Xylotriose; D-Xylose; Xylobiose.
Boundary reactions, cytosol, leaves the system: 5'-deoxyribose; Lipoate (protein bound); Siroheme.